Organism: Triticum aestivum
Source: MapMan bin assignment (PLAZA 5.0)

Genes assigned to this bin (6):
- LOC123045218 (50S ribosomal protein L27)
- LOC123049305 (50S ribosomal protein L27)
- LOC123077999 (50S ribosomal protein L27)
- LOC123188968 (50S ribosomal protein L27)
- TraesCS3A03G0396300
- TraesCS3B03G0481900

MapMan bin: Protein biosynthesis > organelle machinery > mitochondrial ribosome > large ribosomal subunit proteome > component mtRPL27
Identifier: 17.7.1.1.24
Parent bin: Protein biosynthesis > organelle machinery > mitochondrial ribosome > large ribosomal subunit proteome
